One subsystem of EMBL GEMs Parapedobacter luteus DSM 22899, a genome-scale metabolic model of Parapedobacter luteus DSM 22899: 8 reactions and 11 genes.
The model file names no subsystems; reactions are grouped by the subsystem or pathway that their identifiers have in BiGG, VMH, KEGG or MetaCyc, so a group may be only a fragment of its pathway.

1. D-serine dehydrogenase
   NADP+ + D-Serine <-> 2-Aminomalonate semialdehyde + H+ + NADPH  (cytosol)
   Genes: WP_079716902.1

2. L-serine dehydrogenase, EC 1.1.1.276
   NADP+ + L-Serine <-> 2-Aminomalonate semialdehyde + H+ + NADPH  (cytosol)
   Genes: WP_079716902.1

3. Glycine hydroxymethyltransferase, reversible, EC 2.1.2.1
   L-Serine + 5,6,7,8-Tetrahydrofolate <-> Glycine + H2O + 5,10-Methylenetetrahydrofolate  (cytosol)
   Genes: WP_079715025.1

4. Glycine C-acetyltransferase, EC 2.3.1.37
   Acetyl-CoA + Glycine <-> L-2-Amino-3-oxobutanoate + CoA  (cytosol)
   Genes: WP_079715174.1 or WP_079717193.1

5. Glycerate kinase, EC 2.7.1.31
   ATP + (R)-Glycerate -> D-Glycerate 2-phosphate + ADP + H+  (cytosol)
   Genes: WP_079715472.1

6. Phosphoglycerate dehydrogenase, EC 1.1.1.95
   3-Phospho-D-glycerate + NAD+ -> 3-Phosphohydroxypyruvate + H+ + NADH  (cytosol)
   Genes: WP_079715890.1 or WP_079716458.1 or WP_079717455.1 or WP_079718492.1

7. Phosphoserine transaminase, EC 2.6.1.52
   3-Phosphohydroxypyruvate + L-Glutamate -> 2-Oxoglutarate + O-Phospho-L-serine  (cytosol)
   Genes: WP_079715891.1

8. L-serine deaminase, EC 4.3.1.19
   L-Serine -> Ammonium + Pyruvate  (cytosol)
   Genes: WP_079718000.1

Subsystem: Glycine and Serine Metabolism